L-methionine biosynthesis via de novo pathway in Halomonas korlensis

Class: Amino-acid biosynthesis. Proteins placed by automatic annotation (unreviewed entries).

Sub-pathway: L-homoserine from L-aspartate
Step 1 of 3: aspartate kinase (EC 2.7.2.4). Genes: SAMN04487955_104151 (A0A1I7HCN8)
  L-aspartate + ATP = 4-phospho-L-aspartate + ADP [RHEA:23776]
Step 2 of 3: aspartate-semialdehyde dehydrogenase (EC 1.2.1.11). Genes: asd (SAMN04487955_101338, A0A1I7FAC7)
  L-aspartate 4-semialdehyde + phosphate + NADP(+) = 4-phospho-L-aspartate + NADPH + H(+) [RHEA:24284]
Step 3 of 3: homoserine dehydrogenase (EC 1.1.1.3). Genes: SAMN04487955_104270 (A0A1I7HHN2)
  L-homoserine + NAD(+) = L-aspartate 4-semialdehyde + NADH + H(+) [RHEA:15757]

Sub-pathway: O-succinyl-L-homoserine from L-homoserine
Step 1 of 1: homoserine O-succinyltransferase (EC 2.3.1.46). Genes: metXS (SAMN04487955_11657, A0A1I7KA08)
  L-homoserine + succinyl-CoA = O-succinyl-L-homoserine + CoA [RHEA:22008]

Sub-pathway: L-homocysteine from O-succinyl-L-homoserine
Step 1 of 1. Genes: metZ (SAMN04487955_101327, A0A1I7F9I3)
  O-succinyl-L-homoserine + hydrogen sulfide = L-homocysteine + succinate [RHEA:27826]

Sub-pathway: L-methionine from L-homocysteine (MetE route)
Step 1 of 1: 5-methyltetrahydropteroyltriglutamate--homocysteine S-methyltransferase (EC 2.1.1.14). Genes: metE (SAMN04487955_10637, A0A1I7I5A8)
  5-methyltetrahydropteroyltri-L-glutamate + L-homocysteine = tetrahydropteroyltri-L-glutamate + L-methionine [RHEA:21196]

Sub-pathway: L-methionine from L-homocysteine (MetH route)
Step 1 of 1: methionine synthase (EC 2.1.1.13). Genes: SAMN04487955_10166 (A0A1I7EXB9)
  (6S)-5-methyl-5,6,7,8-tetrahydrofolate + L-homocysteine = (6S)-5,6,7,8-tetrahydrofolate + L-methionine [RHEA:11172]
